Nitrate reduction (denitrification) in Wenxinia marina DSM 24838

Class: Nitrogen metabolism. Proteins placed by automatic annotation (unreviewed entries).

Sub-pathway: dinitrogen from nitrate
Step 2 of 4: nitrite reductase (NO-forming) (EC 1.7.2.1). Genes: Wenmar_01188 (A0A0D0Q752)
  nitric oxide + Fe(III)-[cytochrome c] + H2O = Fe(II)-[cytochrome c] + nitrite + 2 H(+) [RHEA:15233]
